# Lipid metabolism > glycerolipid biosynthesis

Organism: Chenopodium quinoa
Source: MapMan bin assignment (PLAZA 5.0)

Lipid metabolism > glycerolipid biosynthesis > phosphatidate (34):
- LOC110726366 (diacylglycerol kinase 1-like)
- LOC110686394 (probable 1-acyl-sn-glycerol-3-phosphate acyltransferase 5)
- LOC110736664 (diacylglycerol kinase 2-like)
- LOC110716616 (probable glycerol-3-phosphate dehydrogenase [NAD(+)] 1, cytosolic)
- AUR62024508
- LOC110736518 (probable glycerol-3-phosphate acyltransferase 3)
- AUR62000108
- LOC110721080 (diacylglycerol kinase 4-like)
- AUR62024399
- LOC110730114 (glycerol-3-phosphate acyltransferase, chloroplastic-like)
- LOC110732897 (probable glycerol-3-phosphate acyltransferase 3)
- LOC110703180 (N-acylphosphatidylethanolamine synthase-like)
- LOC110714494 (glycerol-3-phosphate 2-O-acyltransferase 4-like)
- AUR62030605
- LOC110689319 (1-acyl-sn-glycerol-3-phosphate acyltransferase 1, chloroplastic-like)
- AUR62024939
- LOC110704400 (probable glycerol-3-phosphate dehydrogenase [NAD(+)] 1, cytosolic)
- LOC110732611 (glycerol-3-phosphate acyltransferase, chloroplastic-like)
- LOC110705050 (probable 1-acyl-sn-glycerol-3-phosphate acyltransferase 5)
- LOC110731545 (glycerol-3-phosphate 2-O-acyltransferase 4-like)
- AUR62039981
- LOC110700675 (diacylglycerol kinase 1-like)
- LOC110738499 (glycerol-3-phosphate acyltransferase 3-like)
- LOC110722317 (glycerol-3-phosphate acyltransferase 7-like)
- AUR62029144
- AUR62025993
- LOC110704827 (diacylglycerol kinase 5-like)
- LOC110734250 (probable glycerol-3-phosphate acyltransferase 3)
- LOC110707339 (glycerol-3-phosphate dehydrogenase [NAD(+)] GPDHC1, cytosolic)
- AUR62019285
- LOC110711231 (probable 1-acyl-sn-glycerol-3-phosphate acyltransferase 5)
- AUR62027140
- LOC110698499 (probable 1-acyl-sn-glycerol-3-phosphate acyltransferase 5)
- LOC110701328 (diacylglycerol kinase 2-like)

Lipid metabolism > glycerolipid biosynthesis > diacylglycerol (11):
AUR62004087, LOC110683663, LOC110682525, LOC110685831, LOC110717235, LOC110694216, AUR62007488, AUR62002802, LOC110694214, LOC110716989, AUR62007599

Lipid metabolism > glycerolipid biosynthesis > triacylglycerol (11):
- AUR62029034
- AUR62033935
- LOC110683011 (phospholipid:diacylglycerol acyltransferase 1-like)
- LOC110684360 (phospholipid:diacylglycerol acyltransferase 1-like)
- LOC110688112 (phospholipid:diacylglycerol acyltransferase 1-like)
- LOC110692179 (diacylglycerol O-acyltransferase 2D-like)
- LOC110694753 (diacylglycerol O-acyltransferase 2D-like)
- LOC110715985 (phospholipid:diacylglycerol acyltransferase 1-like)
- LOC110717875 (diacylglycerol O-acyltransferase 3, cytosolic-like)
- LOC110724266 (diacylglycerol O-acyltransferase 2-like)
- LOC110738607 (diacylglycerol O-acyltransferase 3, cytosolic-like)

Lipid metabolism > glycerolipid biosynthesis > phosphatidylethanolamine (34):
- LOC110725847 (serine decarboxylase-like)
- LOC110706686 (serine decarboxylase-like)
- LOC110736338 (protein DGS1, mitochondrial-like)
- LOC110686386 (lysophospholipid acyltransferase LPEAT1-like)
- AUR62020560
- LOC110728448 (serine decarboxylase-like)
- AUR62021339
- LOC110727987 (ethanolamine-phosphate cytidylyltransferase-like)
- AUR62004784
- AUR62019105
- LOC110736190 (protein slowmo homolog)
- AUR62000488
- AUR62039326
- AUR62014363
- LOC110692296 (ethanolamine-phosphate cytidylyltransferase-like)
- LOC110722814 (phosphatidylserine decarboxylase proenzyme 1, mitochondrial-like)
- LOC110713878 (lysophospholipid acyltransferase LPEAT2-like)
- LOC110682173 (MICOS complex subunit MIC60-like)
- AUR62026732
- LOC110717504 (MICOS complex subunit MIC60-like)
- AUR62006833
- LOC110732353 (phosphatidylserine decarboxylase proenzyme 1, mitochondrial-like)
- AUR62004601
- LOC110729161 (probable ethanolamine kinase)
- LOC110689739 (ethanolamine-phosphate cytidylyltransferase-like)
- AUR62019269
- LOC110705399 (uncharacterized protein At4g33100-like)
- AUR62011113
- LOC110701011 (protein DGS1, mitochondrial-like)
- LOC110706688 (serine decarboxylase-like)
- AUR62020564
- AUR62023543
- LOC110681797 (phosphatidylserine decarboxylase proenzyme 3-like)
- LOC110711247 (lysophospholipid acyltransferase LPEAT1-like)

Lipid metabolism > glycerolipid biosynthesis > phosphatidylcholine (35):
- LOC110730138 (phosphoethanolamine N-methyltransferase-like)
- LOC110685699 (inorganic pyrophosphatase 2-like)
- LOC110703238 (phosphatidylcholine:diacylglycerol cholinephosphotransferase 1-like)
- AUR62026631
- LOC110737143 (probable choline kinase 2)
- AUR62000488
- AUR62018665
- LOC110722829 (inorganic pyrophosphatase 1-like)
- LOC110716923 (thiamine phosphate phosphatase-like protein)
- AUR62017850
- LOC110704160 (probable choline kinase 1)
- LOC110695909 (inorganic pyrophosphatase 2-like)
- LOC110698650 (phosphatidylcholine:diacylglycerol cholinephosphotransferase 1-like)
- AUR62038322
- AUR62019983
- LOC110710093 (phosphoethanolamine N-methyltransferase-like)
- AUR62022060
- LOC110699592 (inorganic pyrophosphatase 1-like)
- AUR62006833
- LOC110716612 (thiamine phosphate phosphatase-like protein)
- AUR62009164
- AUR62014363
- LOC110718338 (probable choline kinase 2)
- AUR62016028
- LOC110728347 (inorganic pyrophosphatase 2-like)
- LOC110716555 (phosphoethanolamine N-methyltransferase-like)
- LOC110727134 (probable choline kinase 2)
- AUR62019105
- AUR62023920
- LOC110732587 (phosphoethanolamine N-methyltransferase-like)
- LOC110732365 (inorganic pyrophosphatase 1-like)
- LOC110738135 (inorganic pyrophosphatase 1-like)
- LOC110683223 (phosphoethanolamine N-methyltransferase)
- AUR62003536
- AUR62021233

Lipid metabolism > glycerolipid biosynthesis > phosphatidylserine (2):
LOC110715005, AUR62002771

Lipid metabolism > glycerolipid biosynthesis > phosphatidylglycerol (13):
- AUR62011584
- AUR62021365
- AUR62025548
- AUR62027489
- AUR62033992
- AUR62041623
- LOC110684866 (phosphatidate cytidylyltransferase 4, chloroplastic-like)
- LOC110687743 (phosphatidate cytidylyltransferase 1-like)
- LOC110692323 (putative dual specificity protein phosphatase DSP8)
- LOC110703293 (phosphatidate cytidylyltransferase 1-like)
- LOC110728145 (phosphatidate cytidylyltransferase 1-like)
- LOC110730343 (putative dual specificity protein phosphatase DSP8)
- LOC110732379 (putative dual specificity protein phosphatase DSP8)

Lipid metabolism > glycerolipid biosynthesis > cardiolipin (4):
AUR62012678 LOC110709865 LOC110724711 LOC110731362

Identifier: 5.2
Parent bin: Lipid metabolism
Child terms with annotated genes: Lipid metabolism > glycerolipid biosynthesis > phosphatidate (34); Lipid metabolism > glycerolipid biosynthesis > diacylglycerol (11); Lipid metabolism > glycerolipid biosynthesis > triacylglycerol (11); Lipid metabolism > glycerolipid biosynthesis > phosphatidylethanolamine (34); Lipid metabolism > glycerolipid biosynthesis > phosphatidylcholine (35); Lipid metabolism > glycerolipid biosynthesis > phosphatidylserine (2); Lipid metabolism > glycerolipid biosynthesis > phosphatidylglycerol (13); Lipid metabolism > glycerolipid biosynthesis > cardiolipin (4)
